Gut microbiome atlas model msp_2000: Fatty Acid Degradation
Organism: unclassified Phascolarctobacterium (metagenomic species pangenome msp_2000)
9 reactions.
The model file names no subsystems; reactions are grouped by the subsystem or pathway that their identifiers have in BiGG, VMH, KEGG or MetaCyc, so a group may be only a fragment of its pathway.

- CoA + Acetoacetyl-CoA → 2 Acetyl-CoA in the cytosol. Acetyl-CoA:acetyl-CoA C-acetyltransferase (EC 2.3.1.16, 2.3.1.9), no gene assigned.
- Crotonyl-CoA + FADH2 → FAD + Butyryl-CoA in the cytosol. Butanoyl-CoA:oxygen 2-oxidoreductase (EC 1.3.3.6, 1.3.99.2, 1.3.99.3, 1.3.99.-), no gene assigned.
- FADH2 + (2E)-Hexadecenoyl-CoA → FAD + Palmitoyl-CoA in the cytosol. Palmitoyl-CoA:oxygen 2-oxidoreductase (EC 1.3.3.6, 1.3.99.3, 1.3.99.13, 1.3.99.-), no gene assigned.
- FADH2 + (2E)-Octenoyl-CoA → FAD + Octanoyl-CoA in the cytosol. Octanoyl-CoA:oxygen 2-oxidoreductase (EC 1.3.3.6, 1.3.99.3, 1.3.99.13, 1.3.99.-), no gene assigned.
- FADH2 + (2E)-Dodecenoyl-CoA → FAD + Lauroyl-CoA in the cytosol. Lauroyl-CoA:(acceptor) 2,3-oxidoreductase (EC 1.3.3.6, 1.3.99.3, 1.3.99.13, 1.3.99.-), no gene assigned.
- FADH2 + (2E)-Tetradecenoyl-CoA → FAD + Myristoyl-CoA in the cytosol. Tetradecanoyl-CoA:(acceptor) 2,3-oxidoreductase (EC 1.3.3.6, 1.3.99.3, 1.3.99.13, 1.3.99.-), no gene assigned.
- FADH2 + (2E)-Hexenoyl-CoA → FAD + Hexanoyl-CoA in the cytosol. Hexanoyl-CoA:(acceptor) 2,3-oxidoreductase (EC 1.3.3.6, 1.3.99.2, 1.3.99.3, 1.3.99.13, 1.3.99.-), no gene assigned.
- FADH2 + (2E)-Decenoyl-CoA → FAD + Decanoyl-CoA in the cytosol. Decanoyl-CoA:(acceptor) 2,3-oxidoreductase (EC 1.3.3.6, 1.3.99.3, 1.3.99.13, 1.3.99.-), no gene assigned.
- NAD + Reduced rubredoxin ⇌ NADH + H+ + Oxidized rubredoxin in the cytosol. Rubredoxin:NAD+ oxidoreductase (EC 1.18.1.1, 1.18.1.4), no gene assigned.